23S rRNA modification in Pelolinea submarina MO-CFX1

Genome GCF_003966975.1 (Chloroflexota); 3 of 12 orthologous groups present.

- RlmK, 23S rRNA G2069 N7-methylase RlmK or C1962 C5-methylase RlmI (COG1092; EC 2.1.1.264): Pelsub_RS07195 (WP_116224402.1, 298 aa), Pelsub_RS08685 (WP_116224123.1, 398 aa)
  guanosine(2069) in 23S rRNA + S-adenosyl-L-methionine = N(2)-methylguanosine(2069) in 23S rRNA + S-adenosyl-L-homocysteine + H(+)
- RlmN, 23S rRNA A2503 and tRNA A37 adenine C2-methylase RlmN (COG0820; EC 2.1.1.192): Pelsub_RS09545 (WP_116223962.1, 344 aa)
  (1) adenosine(2503) in 23S rRNA + 2 reduced [2Fe-2S]-[ferredoxin] + 2 S-adenosyl-L-methionine = 2-methyladenosine(2503) in 23S rRNA + 5'-deoxyadenosine + L-methionine + 2 oxidized [2Fe-2S]-[ferredoxin] + S-adenosyl-L-homocysteine. (2) adenosine(37) in tRNA + 2 reduced [2Fe-2S]-[ferredoxin] + 2 S-adenosyl-L-methionine = 2-methyladenosine(37) in tRNA + 5'-deoxyadenosine + L-methionine + 2 oxidized [2Fe-2S]-[ferredoxin] + S-adenosyl-L-homocysteine
- RluA, 23S rRNA- or tRNA-specific pseudouridine synthase RluA (COG0564; EC 5.4.99.28;EC 5.4.99.29): Pelsub_RS07270 (WP_116224387.1, 305 aa), Pelsub_RS08780 (WP_116224107.1, 225 aa)
  uridine(32) in tRNA = pseudouridine(32) in tRNA; uridine(746) in 23S rRNA = pseudouridine(746) in 23S rRNA
Not found in this genome: RlmE (COG0293), RlmF (COG3129), RlmH (COG1576), RlmJ (COG2961), RlmL (COG0116), RlmM (COG2933), RlhA (COG0826), MrnC (COG1939), YhaM (COG3481)
